# Nucleotide metabolism > purines > GMP biosynthesis > AMP deaminase activities

Organism: Digitaria exilis
Source: MapMan bin assignment (PLAZA 5.0)

Nucleotide metabolism > purines > GMP biosynthesis > AMP deaminase activities > membrane-associated AMP deaminase (FAC1) (4):
- Dexi2A01G0037440
- Dexi2B01G0036460
- Dexi3A01G0026750
- Dexi3B01G0027550

Nucleotide metabolism > purines > GMP biosynthesis > AMP deaminase activities > N6-methylated-AMP deaminase (MAPDA/ADAL) (2):
- Dexi2A01G0035870
- Dexi2B01G0034570

Identifier: 6.1.2.1
Parent bin: Nucleotide metabolism > purines > GMP biosynthesis
Child terms with annotated genes: Nucleotide metabolism > purines > GMP biosynthesis > AMP deaminase activities > membrane-associated AMP deaminase (FAC1) (4); Nucleotide metabolism > purines > GMP biosynthesis > AMP deaminase activities > N6-methylated-AMP deaminase (MAPDA/ADAL) (2)
